# RNA processing > organelle machinery > RNA modification > C-to-U RNA editing > PPR-type RNA editing factor activities > RNA editing factor (POCO)

Organism: Aquilegia oxysepala
Source: MapMan bin assignment (PLAZA 5.0)

Genes assigned to this bin (1):
- Aqoxy2G00422

Identifier: 16.11.3.3.4.20
Parent bin: RNA processing > organelle machinery > RNA modification > C-to-U RNA editing > PPR-type RNA editing factor activities
